Organism: Fictibacillus macauensis ZFHKF-1. Proteins placed by automatic annotation (unreviewed entries).

Member: phosphatidylglycerol--prolipoprotein diacylglyceryl transferase (EC 2.5.1.145). Genes: lgt (A374_02089, I8UJG3)
  L-cysteinyl-[prolipoprotein] + a 1,2-diacyl-sn-glycero-3-phospho-(1'-sn-glycerol) = an S-1,2-diacyl-sn-glyceryl-L-cysteinyl-[prolipoprotein] + sn-glycerol 1-phosphate + H(+) [RHEA:56712]

Pathway: lipoprotein biosynthesis (diacylglyceryl transfer) (protein modification) in Fictibacillus macauensis ZFHKF-1.
